MapMan bin: Cell wall organisation > hemicellulose > arabinogalactan > biosynthesis
Species: Asparagus officinalis
Database: MapMan bin assignment (PLAZA 5.0)
Identifier: 21.2.5.1
Parent bin: Cell wall organisation > hemicellulose > arabinogalactan
Child terms with annotated genes: Cell wall organisation > hemicellulose > arabinogalactan > biosynthesis > beta-1,3-galactosyltransferase (9); Cell wall organisation > hemicellulose > arabinogalactan > biosynthesis > beta-1,6-galactosyltransferase (1); Cell wall organisation > hemicellulose > arabinogalactan > biosynthesis > beta-1,6-glucuronosyltransferase (1); Cell wall organisation > hemicellulose > arabinogalactan > biosynthesis > beta-1,3-arabinofuranosyltransferase (RAY) (1)

Cell wall organisation > hemicellulose > arabinogalactan > biosynthesis > beta-1,3-galactosyltransferase (9):
evm.TU.AsparagusV1_01.1298.V1.1, evm.TU.AsparagusV1_01.2361.V1.1, evm.TU.AsparagusV1_03.1189.V1.1, evm.TU.AsparagusV1_03.1587.V1.1, evm.TU.AsparagusV1_07.3712.V1.1, evm.TU.AsparagusV1_08.3482.V1.1, evm.TU.AsparagusV1_09.1155.V1.1, evm.TU.AsparagusV1_09.1353.V1.1, evm.TU.AsparagusV1_Unassigned.496.V1.1

Cell wall organisation > hemicellulose > arabinogalactan > biosynthesis > beta-1,6-galactosyltransferase (1):
- evm.TU.AsparagusV1_04.660.V1.1

Cell wall organisation > hemicellulose > arabinogalactan > biosynthesis > beta-1,6-glucuronosyltransferase (1):
evm.TU.AsparagusV1_03.1039.V1.1

Cell wall organisation > hemicellulose > arabinogalactan > biosynthesis > beta-1,3-arabinofuranosyltransferase (RAY) (1):
evm.TU.AsparagusV1_04.2013.V1.1
